MapMan bin: External stimuli response > pathogen > defense mechanisms > systemic acquired resistance (SAR) > regulatory protein (SNI1)
Species: Brassica napus
Database: MapMan bin assignment (PLAZA 5.0)
Identifier: 26.9.3.1.3
Parent bin: External stimuli response > pathogen > defense mechanisms > systemic acquired resistance (SAR)

Genes assigned to this bin (2):
- C01p12400
- A01p10420
